# Methane metabolism - Faecalibacter bovis
KEGG pathway fbo00680
Organism: Faecalibacter bovis (Prokaryotes > Bacteria > Bacteroidota > Faecalibacter)
The steps and any description are KEGG's general ones. This genome's genes are matched to them by orthology.
Class: Metabolism > Energy metabolism

[Serine biosynthesis, glycerate-3P => serine (module M00020, partly present)]
(1) 3-Phospho-D-glycerate => 3-Phosphonooxypyruvate. 3-Phospho-D-glycerate + NAD+ <=> 3-Phosphonooxypyruvate + NADH + H+ (R01513, EC 1.1.1.95). Catalysed by D-3-phosphoglycerate dehydrogenase / 2-oxoglutarate reductase: J9309_04975, J9309_08450.
(2) 3-Phosphonooxypyruvate => O-Phospho-L-serine. O-Phospho-L-serine + 2-Oxoglutarate <=> 3-Phosphonooxypyruvate + L-Glutamate (R04173, EC 2.6.1.52). Catalysed by phosphoserine aminotransferase: serC (J9309_08445).
(3) O-Phospho-L-serine => L-Serine. Reaction R00582. No gene is listed for this step.

[Formaldehyde assimilation, xylulose monophosphate pathway (module M00344, partly present)]
(1) Formaldehyde => Glycerone. Reaction R01440. No gene is listed for this step.
(2) Glycerone => Glycerone phosphate. Reaction R01011. No gene is listed for this step.
(3) Glycerone phosphate <=> D-Fructose 1,6-bisphosphate. D-Fructose 1,6-bisphosphate <=> Glycerone phosphate + D-Glyceraldehyde 3-phosphate (R01068, EC 4.1.2.13). Catalysed by fructose-bisphosphate aldolase, class II: fbaA (J9309_02255).
(4) D-Fructose 1,6-bisphosphate => D-Fructose 6-phosphate. D-Fructose 1,6-bisphosphate + H2O <=> D-Fructose 6-phosphate + Orthophosphate (R00762, EC 3.1.3.11). Catalysed by fructose-1,6-bisphosphatase I: fbp (J9309_04295).

[Further reactions]
* Glycine => L-Serine. 5,10-Methylenetetrahydrofolate + Glycine + H2O <=> Tetrahydrofolate + L-Serine (R00945, EC 2.1.2.1). Catalysed by glycine hydroxymethyltransferase: J9309_03255.
* 2-Phospho-D-glycerate <=> Phosphoenolpyruvate. 2-Phospho-D-glycerate <=> Phosphoenolpyruvate + H2O (R00658, EC 4.2.1.11). Catalysed by enolase 1/2/3: eno (J9309_07960).
* Coenzyme M 7-mercaptoheptanoylthreonine-phosphate heterodisulfide => Coenzyme B + Coenzyme M. Coenzyme M 7-mercaptoheptanoylthreonine-phosphate heterodisulfide + Dihydromethanophenazine <=> Coenzyme B + Coenzyme M + Methanophenazine (R04540, EC 1.8.98.1). Catalysed by heterodisulfide reductase subunit D: J9309_01640.
* Acetate <=> Acetyl-CoA. ATP + Acetate + CoA <=> AMP + Diphosphate + Acetyl-CoA (R00235, EC 6.2.1.1). Catalysed by acetyl-CoA synthetase: acs (J9309_01285).
* D-Fructose 6-phosphate => D-Fructose 1,6-bisphosphate. ATP + D-Fructose 6-phosphate <=> ADP + D-Fructose 1,6-bisphosphate (R00756, EC 2.7.1.11). Catalysed by 6-phosphofructokinase 1: pfkA (J9309_13515).
* L-Serine => 5,10-Methylenetetrahydromethanopterin. L-Serine + 5,6,7,8-Tetrahydromethanopterin <=> 5,10-Methylenetetrahydromethanopterin + Glycine + H2O (R09099, EC 2.1.2.1). Catalysed by glycine hydroxymethyltransferase: J9309_03255.
* 2-Phospho-D-glycerate <=> 3-Phospho-D-glycerate (R01518, EC 5.4.2.12). Catalysed by 2,3-bisphosphoglycerate-independent phosphoglycerate mutase: J9309_02965.
